Hydrogen sulfide biosynthesis in Polystyrenella longa

Class: Sulfur metabolism. Proteins placed by automatic annotation (unreviewed entries).

Sub-pathway: sulfite from sulfate
Step 2 of 3: adenylyl-sulfate kinase (EC 2.7.1.25). Genes: cysC (Pla110_26250, A0A518CNU2)
  adenosine 5'-phosphosulfate + ATP = 3'-phosphoadenylyl sulfate + ADP + H(+) [RHEA:24152]
